Arachidonic acid metabolism - Arabidopsis thaliana (thale cress)
KEGG pathway ath00590
Organism: Arabidopsis thaliana (thale cress) (Eukaryotes > Plants > Eudicots > Mustard family)
Class: Metabolism > Lipid metabolism

[Reactions]
Phosphatidylcholine <=> Arachidonate. Phosphatidylcholine + H2O <=> 1-Acyl-sn-glycero-3-phosphocholine + Arachidonate (R01317, EC 3.1.1.4). Catalysed by secretory phospholipase A2: PLA2-ALPHA (AT2G06925); TAG lipase / steryl ester hydrolase / phospholipase A2 / LPA acyltransferase: SDP1-LIKE (AT3G57140), SDP1 (AT5G04040).
Prostaglandin H2 <=> Prostaglandin E2 (R02265, EC 5.3.99.3). Catalysed by microsomal prostaglandin-E synthase 2: AT5G42150.
Prostaglandin E2 => Prostaglandin F2alpha. Prostaglandin F2alpha + NADP+ <=> Prostaglandin E2 + NADPH + H+ (R02581, EC 1.1.1.184, 1.1.1.189). Catalysed by carbonyl reductase 1: AT3G59710, AT5G51030, AT5G61830.
Leukotriene A4 => Leukotriene B4. Leukotriene A4 + H2O <=> Leukotriene B4 (R03057, EC 3.3.2.6). Catalysed by leukotriene-A4 hydrolase: AT5G13520.
Leukotriene C4 => Leukotriene D4. Leukotriene C4 + H2O <=> Leukotriene D4 + L-Glutamate (R09875, EC 3.4.19.14). Catalysed by gamma-glutamyltranspeptidase / glutathione hydrolase / leukotriene-C4 hydrolase: GGT3 (AT1G69820), GGT4 (AT4G29210), GGT1 (AT4G39640), GGT2 (AT4G39650).

[Compounds on the reference map, across all species]
Phosphatidylcholine; Arachidonate; Prostaglandin H2; Prostaglandin E2; Prostaglandin F2alpha; Prostaglandin D2; Leukotriene A4; Prostaglandin I2; Leukotriene B4; Leukotriene C4; Thromboxane A2; 20-Hydroxyleukotriene E4; 15-OxoETE; (5Z)-11alpha-Hydroxy-9,15-dioxoprostanoate; (5Z,13E)-11alpha-Hydroxy-9,15-dioxoprost-5,13-dienoate; (15S)-15-Hydroxy-5,8,11-cis-13-trans-eicosatetraenoate; (5Z,13E)-9alpha-Hydroxy-11,15-dioxoprosta-5,13-dienoate; 5(S)-HETE; 8(R)-HPETE; (5Z,13E)-6,9alpha-Epoxy-11alpha-hydroxy-15-oxoprosta-5,13-dienoate; 20-OH-Leukotriene B4; 5(S)-HPETE; 12-Keto-leukotriene B4; 20-COOH-Leukotriene B4; Leukotriene D4; Leukotriene E4; Prostaglandin A2; Prostaglandin B2; Prostaglandin C2; Prostaglandin G2; Prostaglandin J2; Delta-12-Prostaglandin J2; 11-epi-Prostaglandin F2alpha; 15-Keto-prostaglandin F2alpha; 6-Keto-prostaglandin F1alpha; 6-Keto-prostaglandin E1; Thromboxane B2; 11-Dehydro-thromboxane B2; 12(S)-HPETE; 15(S)-HPETE; Lipoxin A4; Lipoxin B4; Leukotriene F4; 9,11,15-Trihydroxy-prosta-5,13-dien-1-oic acid; 15-Deoxy-Delta12,14-PGJ2; 5-OxoETE; 20-HETE; 19(S)-HETE; 5,6-EET; 8,9-EET; 11,12-EET; 14,15-EET; 5,6-DHET; 8,9-DHET; 11,12-DHET; 14,15-DHET; 8(S)-HETE; 12(S)-HETE; 16(R)-HETE; 9(S)-HETE; 11(R)-HETE; 15H-11,12-EETA; 11,12,15-THETA; 2,3-Dinor-8-iso prostaglandin F2alpha; 2,3-Dinor-8-iso prostaglandin F1alpha; 12-OxoETE; Hepoxilin A3; Trioxilin A3; Hepoxilin B3; Trioxilin B3; 12(R)-HPETE; 11H-14,15-EETA; 11,14,15-THETA; 5,6-Epoxytetraene; 11(R)-HPETE; 9(S)-HPETE; 12(R)-HETE; 8(S)-HPETE; 8(R)-HETE

[Related pathways]
Linoleic acid metabolism

[References]
Spector AA et al. Epoxyeicosatrienoic acids (EETs): metabolism and biochemical function. Prog Lipid Res 43:55-90 (2004) doi:10.1016/S0163-7827(03)00049-3
Harman CA et al. Crystal structure of arachidonic acid bound to a mutant of prostaglandin endoperoxide H synthase-1 that forms predominantly 11-hydroperoxyeicosatetraenoic acid. J Biol Chem 279:42929-35 (2004) doi:10.1074/jbc.M403013200
Poloyac SM et al. The effect of isoniazid on CYP2E1- and CYP4A-mediated hydroxylation of arachidonic acid in the rat liver and kidney. Drug Metab Dispos 32:727-33 (2004) doi:10.1124/dmd.32.7.727
Chuang SS et al. CYP2U1, a novel human thymus- and brain-specific cytochrome P450, catalyzes omega- and (omega-1)-hydroxylation of fatty acids. J Biol Chem 279:6305-14 (2004) doi:10.1074/jbc.M311830200
Sacerdoti D et al. Role of cytochrome P450-dependent arachidonic acid metabolites in liver physiology and pathophysiology. Prostaglandins Other Lipid Mediat 72:51-71 (2003) doi:10.1016/S1098-8823(03)00077-7
Pfister SL et al. Rabbit aorta converts 15-HPETE to trihydroxyeicosatrienoic acids: potential role of cytochrome P450. Arch Biochem Biophys 420:142-52 (2003) doi:10.1016/j.abb.2003.09.026
Fleming I. Cytochrome p450 and vascular homeostasis. Circ Res 89:753-62 (2001) doi:10.1161/hh2101.099268
Qu W et al. Cytochrome P450 CYP2J9, a new mouse arachidonic acid omega-1 hydroxylase predominantly expressed in brain. J Biol Chem 276:25467-79 (2001) doi:10.1074/jbc.M100545200
Tsao CC et al. CYP2C40, a unique arachidonic acid 16-hydroxylase, is the major CYP2C in murine intestinal tract. Mol Pharmacol 58:279-87 (2000) doi:10.1124/mol.58.2.279
Pfister SL et al. Identification of the 11,14,15- and 11,12, 15-trihydroxyeicosatrienoic acids as endothelium-derived relaxing factors of rabbit aorta. J Biol Chem 273:30879-87 (1998) PMID:9812980
